# Valine, leucine and isoleucine degradation - Leptospira iowaensis
KEGG pathway liow00280
Organism: Leptospira iowaensis (Prokaryotes > Bacteria > Spirochaetota > Leptospira)
Genes are placed on KEGG's reference pathway by orthology. The organism may not use every step.
Only part of this genome's gene assignments is listed here.
Class: Metabolism > Amino acid metabolism

[Reactions]
- Enzyme N6-(dihydrolipoyl)lysine => Enzyme N6-(lipoyl)lysine. Enzyme N6-(dihydrolipoyl)lysine + NAD+ <=> Enzyme N6-(lipoyl)lysine + NADH + H+ (R07618, EC 1.8.1.4). Catalysed by dihydrolipoyl dehydrogenase: lpdA (AB3N60_05120), lpdA (AB3N60_14725).
- (R)-Methylmalonyl-CoA <=> Succinyl-CoA (R00833, EC 5.4.99.2). Catalysed by methylmalonyl-CoA mutase: scpA (AB3N60_18150), AB3N60_18155.
- 2-Methylacetoacetyl-CoA => Propanoyl-CoA + Acetyl-CoA. Propanoyl-CoA + Acetyl-CoA <=> CoA + 2-Methylacetoacetyl-CoA (R00927, EC 2.3.1.16). Catalysed by acetyl-CoA acyltransferase: AB3N60_08885.
- Acetyl-CoA <=> Acetoacetyl-CoA. 2 Acetyl-CoA <=> CoA + Acetoacetyl-CoA (R00238, EC 2.3.1.16). Catalysed by acetyl-CoA acyltransferase: AB3N60_08885.
- L-3-Aminoisobutanoate <=> (S)-Methylmalonate semialdehyde. L-3-Aminoisobutanoate + 2-Oxoglutarate <=> (S)-Methylmalonate semialdehyde + L-Glutamate (R04188, EC 2.6.1.22). Catalysed by 4-aminobutyrate aminotransferase / (S)-3-amino-2-methylpropionate transaminase / 5-aminovalerate transaminase: gabT (AB3N60_13505).
